Pentose phosphate pathway in Maioricimonas rarisocia

Class: Carbohydrate degradation. Proteins placed by automatic annotation (unreviewed entries).

Sub-pathway: D-glyceraldehyde 3-phosphate and beta-D-fructose 6-phosphate from D-ribose 5-phosphate and D-xylulose 5-phosphate (non-oxidative stage)
Step 2 of 3: transaldolase (EC 2.2.1.2). Genes: tal_1 (Mal4_01090, A0A517Z013)
  D-sedoheptulose 7-phosphate + D-glyceraldehyde 3-phosphate = D-erythrose 4-phosphate + beta-D-fructose 6-phosphate [RHEA:17053]

Sub-pathway: D-ribulose 5-phosphate from D-glucose 6-phosphate (oxidative stage)
Step 1 of 3: glucose-6-phosphate dehydrogenase (NADP(+)) (EC 1.1.1.49); glucose-6-phosphate dehydrogenase [NAD(P)(+)] (EC 1.1.1.363). Genes: zwf (Mal4_45260, A0A517ZCJ6)
  D-glucose 6-phosphate + NADP(+) = 6-phospho-D-glucono-1,5-lactone + NADPH + H(+) [RHEA:15841]
Step 3 of 3: phosphogluconate dehydrogenase (NADP(+)-dependent, decarboxylating) (EC 1.1.1.44). Genes: gndA (Mal4_26580, A0A517Z7B5)
  6-phospho-D-gluconate + NADP(+) = D-ribulose 5-phosphate + CO2 + NADPH [RHEA:10116]
